Oxidative phosphorylation in Pajaroellobacter abortibovis

Class: Energy metabolism. Proteins placed by automatic annotation (unreviewed entries).

Member: cytochrome-c oxidase (EC 7.1.1.9). Genes: BCY86_01180 (A0A1L6MVB9)
  4 Fe(II)-[cytochrome c] + O2 + 8 H(+)(in) = 4 Fe(III)-[cytochrome c] + 2 H2O + 4 H(+)(out) [RHEA:11436]
